MapMan bin: Protein homeostasis > protein quality control > ER Quality Control (ERQC) machinery > calnexin/calreticulin chaperone system
Species: Trochodendron aralioides
Database: MapMan bin assignment (PLAZA 5.0)
Identifier: 19.1.1.1
Parent bin: Protein homeostasis > protein quality control > ER Quality Control (ERQC) machinery
Child terms with annotated genes: Protein homeostasis > protein quality control > ER Quality Control (ERQC) machinery > calnexin/calreticulin chaperone system > CNX-CRT cycle (8); Protein homeostasis > protein quality control > ER Quality Control (ERQC) machinery > calnexin/calreticulin chaperone system > UDP-glucose glycoprotein glucosyltransferase (UGGT) (1); Protein homeostasis > protein quality control > ER Quality Control (ERQC) machinery > calnexin/calreticulin chaperone system > alpha-1,2 mannosidase (MNS) (1); Protein homeostasis > protein quality control > ER Quality Control (ERQC) machinery > calnexin/calreticulin chaperone system > alpha-1,2 exomannosidase (MNL) (1)

Protein homeostasis > protein quality control > ER Quality Control (ERQC) machinery > calnexin/calreticulin chaperone system > CNX-CRT cycle (8):
TAR362G0350 TAR622G0291 TAR362G0653 TAR371G1022 TAR629G0240 TAR628G0114 TAR633G2314 TAR633G0038

Protein homeostasis > protein quality control > ER Quality Control (ERQC) machinery > calnexin/calreticulin chaperone system > UDP-glucose glycoprotein glucosyltransferase (UGGT) (1):
- TAR381G0967

Protein homeostasis > protein quality control > ER Quality Control (ERQC) machinery > calnexin/calreticulin chaperone system > alpha-1,2 mannosidase (MNS) (1):
TAR627G0536

Protein homeostasis > protein quality control > ER Quality Control (ERQC) machinery > calnexin/calreticulin chaperone system > alpha-1,2 exomannosidase (MNL) (1):
TAR362G1217
